Pyrimidine biosynthesis in Acidocella MX-AZ03

Genome GCF_027626035.1 (Alphaproteobacteria); 6 of 10 orthologous groups present.

- PyrB, Asparta (COG0540; Hte carbamoyltransferase, catalytic subunit): GT370_RS04340 (WP_008493010.1, 307 aa)
- AllB, Dihydroorotase (COG0044; EC 3.5.2.3): GT370_RS04335 (WP_039884736.1, 423 aa), GT370_RS16490 (WP_008494949.1, 441 aa)
  (S)-dihydroorotate + H2O = N-carbamoyl-L-aspartate + H(+)
- PyrD, Dihydroorotate dehydrogenase (COG0167; EC 1.3.5.2): GT370_RS18325 (WP_270183512.1, 423 aa)
  (S)-dihydroorotate + a quinone = orotate + a quinol
- Adk, Adenylate kinase (COG0563; EC 2.7.4.3): GT370_RS11140 (WP_008494564.1, 221 aa)
  AMP + ATP = 2 ADP
- PyrH, Uridylate kinase (COG0528; EC 2.7.4.22): GT370_RS06615 (WP_008492576.1, 240 aa)
  UMP + ATP = UDP + ADP
- Ndk, Nucleoside diphosphate kinase (COG0105; EC 2.7.4.6): GT370_RS14215 (WP_008493965.1, 140 aa)
  (1) a ribonucleoside 5'-diphosphate + ATP = a ribonucleoside 5'-triphosphate + ADP. (2) a 2'-deoxyribonucleoside 5'-diphosphate + ATP = a 2'-deoxyribonucleoside 5'-triphosphate + ADP
Not found in this genome: PyrC (COG0418), PyrE (COG0461), PyrF (COG0284), PyrG (COG0504)
